Menaquinone biosynthesis in Dehalococcoides mccartyi 195

Genome GCF_000011905.1 (Chloroflexota); 3 of 12 orthologous groups present.

- MenH, 2-succinyl-6-hydroxy-2,4-cyclohexadiene-1-carboxylate synthase (COG0596; EC 4.2.99.20): DET_RS06080 (WP_234943801.1, 271 aa), DET_RS06705 (WP_010936997.1, 275 aa)
  5-enolpyruvoyl-6-hydroxy-2-succinyl-cyclohex-3-ene-1-carboxylate = (1R,6R)-6-hydroxy-2-succinyl-cyclohexa-2,4-diene-1-carboxylate + pyruvate
- MenE/FadK, O-succinylbenzoic acid-CoA ligase (COG0318; EC 6.2.1.26): DET_RS05350 (WP_010936728.1, 507 aa)
  2-succinylbenzoate + ATP + CoA = 2-succinylbenzoyl-CoA + AMP + diphosphate
- MenA, 1,4-dihydroxy-2-naphthoate polyprenyltransferase (COG1575; EC 2.5.1.74): DET_RS02210 (WP_010936179.1, 306 aa)
  an all-trans-polyprenyl diphosphate + 1,4-dihydroxy-2-naphthoate + H(+) = a 2-demethylmenaquinol + CO2 + diphosphate
Not found in this genome: MenF (COG1169), MenD (COG1165), MenC (COG1441), MenB (COG0447), FadM (COG0824), MqnA (COG1427), Add (COG1816), MtnN (COG0775), MqnD (COG2107)
